Dimethylallyl diphosphate biosynthesis in Bifidobacterium apousia

Class: Isoprenoid biosynthesis. Proteins placed by automatic annotation (unreviewed entries).

Sub-pathway: dimethylallyl diphosphate from (2E)-4-hydroxy-3-methylbutenyl diphosphate
Step 1 of 1: 4-hydroxy-3-methylbut-2-enyl diphosphate reductase (EC 1.17.7.4). Genes: ispH (FPK30_04815, A0A556R457)
  isopentenyl diphosphate + 2 oxidized [2Fe-2S]-[ferredoxin] + H2O = (2E)-4-hydroxy-3-methylbut-2-enyl diphosphate + 2 reduced [2Fe-2S]-[ferredoxin] + 2 H(+) [RHEA:24488]
  dimethylallyl diphosphate + 2 oxidized [2Fe-2S]-[ferredoxin] + H2O = (2E)-4-hydroxy-3-methylbut-2-enyl diphosphate + 2 reduced [2Fe-2S]-[ferredoxin] + 2 H(+) [RHEA:24825]
